# Butanoate metabolism - Mariniplasma anaerobium
KEGG pathway manr00650
Organism: Mariniplasma anaerobium (Prokaryotes > Bacteria > Mycoplasmatota > Mariniplasma)
Genes are placed on KEGG's reference pathway by orthology. The organism may not use every step.
Class: Metabolism > Carbohydrate metabolism

[Reactions]
- Acetyl-CoA <=> Acetoacetyl-CoA. 2 Acetyl-CoA <=> CoA + Acetoacetyl-CoA (R00238, EC 2.3.1.9). Catalysed by acetyl-CoA C-acetyltransferase: MPAN_009120.
- Acetoacetyl-CoA <=> Acetoacetate. Acetoacetyl-CoA + Acetate <=> Acetoacetate + Acetyl-CoA (R01359, EC 2.8.3.8). Catalysed by acetate CoA/acetoacetate CoA-transferase alpha subunit: MPAN_016050; acetate CoA/acetoacetate CoA-transferase beta subunit: scoB (MPAN_016040).
- Pyruvate => Acetyl-CoA. 2 Reduced ferredoxin + Acetyl-CoA + CO2 + 2 H+ <=> 2 Oxidized ferredoxin + Pyruvate + CoA (R01196, EC 1.2.7.1, 1.2.7.11). Catalysed by 2-oxoglutarate/2-oxoacid ferredoxin oxidoreductase subunit alpha: MPAN_013630; 2-oxoglutarate/2-oxoacid ferredoxin oxidoreductase subunit beta: MPAN_013620; pyruvate-ferredoxin/flavodoxin oxidoreductase: MPAN_014820.
- Butanoyl-CoA <=> Butanoylphosphate. Butanoyl-CoA + Orthophosphate <=> CoA + Butanoylphosphate (R01174, EC 2.3.1.19). Catalysed by phosphate butyryltransferase: ptb2 (MPAN_016610).
- Butanoyl-CoA => Crotonoyl-CoA. Butanoyl-CoA + FAD <=> FADH2 + Crotonoyl-CoA (R01175, EC 1.3.8.1). Catalysed by butyryl-CoA dehydrogenase: bcd2 (MPAN_009150).
- Crotonoyl-CoA => Butanoyl-CoA. Butanoyl-CoA + NAD+ <=> Crotonoyl-CoA + NADH + H+ (R01171, EC 1.3.1.44). Catalysed by enoyl-[acyl-carrier protein] reductase / trans-2-enoyl-CoA reductase (NAD+): fabV (MPAN_010960).
- Butanoyl-CoA <=> Butanoic acid. Butanoyl-CoA + Acetate <=> Butanoic acid + Acetyl-CoA (R01179, EC 2.8.3.8). Catalysed by acetate CoA/acetoacetate CoA-transferase alpha subunit: MPAN_016050; acetate CoA/acetoacetate CoA-transferase beta subunit: scoB.
- Butanoic acid <=> Butanoylphosphate. ATP + Butanoic acid <=> ADP + Butanoylphosphate (R01688, EC 2.7.2.7). Catalysed by butyrate kinase: buk (MPAN_016620).
- (R)-3-Hydroxybutanoyl-CoA <=> Crotonoyl-CoA. (R)-3-Hydroxybutanoyl-CoA <=> Crotonoyl-CoA + H2O (R03027, EC 4.2.1.55). Catalysed by 3-hydroxybutyryl-CoA dehydratase: MPAN_016060.
- Glutaconyl-1-CoA => Crotonoyl-CoA. Glutaconyl-1-CoA <=> Crotonoyl-CoA + CO2 (R03028, EC 1.3.8.6, 7.2.4.5). Catalysed by carboxybiotin decarboxylase: MPAN_010550; glutaconyl-CoA/methylmalonyl-CoA decarboxylase subunit gamma: MPAN_010540.
